Organism: Globicatella sanguinis UMB0514, genome GCF_002847845.2 (Bacilli); 2 of 8 orthologous groups of one pathway present.

- UbiE, Ubiquinone/menaquinone biosynthesis C-methylase UbiE/MenG (COG2226): CYJ72_RS04420 (WP_284630703.1, 248 aa), CYJ72_RS05220 (WP_284630827.1, 249 aa), CYJ72_RS07390 (WP_276647397.1, 294 aa)
- BirA2, Biotin-protein ligase (COG0340; EC 6.3.4.15): CYJ72_RS07355 (WP_284628954.1, 331 aa)
Not found in this genome: CypX (COG2124), BioW (COG1424), BioF (COG0156), BioA (COG0161), BioD (COG0132), BioB (COG0502)

Pathway or system: Biotin biosynthesis.
